# Vitamin B6 metabolism - Hevea brasiliensis (rubber tree)
KEGG pathway hbr00750
Organism: Hevea brasiliensis (rubber tree) (Eukaryotes > Plants > Eudicots > Spurge family)
Derived from the reference map by orthology, which does not show that the pathway is active here.
Class: Metabolism > Metabolism of cofactors and vitamins

## Reactions
2-Oxo-3-hydroxy-4-phosphobutanoate <=> O-Phospho-4-hydroxy-L-threonine. O-Phospho-4-hydroxy-L-threonine + 2-Oxoglutarate <=> 2-Oxo-3-hydroxy-4-phosphobutanoate + L-Glutamate (R05085, EC 2.6.1.52). Catalysed by phosphoserine aminotransferase: 110660570, 110638711.
Pyridoxine phosphate => Pyridoxal phosphate. Pyridoxine phosphate + Oxygen <=> Hydrogen peroxide + Pyridoxal phosphate (R00278, EC 1.4.3.5). Catalysed by pyridoxamine 5'-phosphate oxidase: 110663753; pyridoxal 5'-phosphate synthase / NAD(P)H-hydrate epimerase: 110667180, 110634179.
D-Ribose 5-phosphate + D-Glyceraldehyde 3-phosphate + L-Glutamine => Pyridoxal phosphate. D-Ribose 5-phosphate + D-Glyceraldehyde 3-phosphate + L-Glutamine <=> Pyridoxal phosphate + L-Glutamate + 3 H2O + Orthophosphate (R10089, EC 4.3.3.6). Catalysed by pyridoxal 5'-phosphate synthase pdxS subunit: 110645679, 110651713, 110645311, 110654538, 110662115, 110636500, 110634814, 110632009; pyridoxal 5'-phosphate synthase pdxT subunit: 110638844.
O-Phospho-4-hydroxy-L-threonine => 4-Hydroxy-L-threonine. O-Phospho-4-hydroxy-L-threonine + H2O <=> 4-Hydroxy-L-threonine + Orthophosphate (R05086, EC 4.2.3.1). Catalysed by threonine synthase: 110633607, 110641540.
Pyridoxine <=> Pyridoxal. Pyridoxine + NADP+ <=> Pyridoxal + NADPH + H+ (R01708, EC 1.1.1.65). Catalysed by pyridoxine 4-dehydrogenase: 110638061.
Pyridoxal => Pyridoxal phosphate. ATP + Pyridoxal <=> ADP + Pyridoxal phosphate (R00174, EC 2.7.1.35). Catalysed by pyridoxine kinase: 110647661, 110645380.
Pyridoxal phosphate => Pyridoxal. Pyridoxal phosphate + H2O <=> Pyridoxal + Orthophosphate (R00173, EC 3.1.3.74). Catalysed by pyridoxal phosphate phosphatase PHOSPHO2: 110647010, 110647175, 110659280, 110639055.
Pyridoxine <=> Pyridoxal. Pyridoxine + Oxygen <=> Pyridoxal + Hydrogen peroxide (R01711, EC 1.4.3.5). Catalysed by pyridoxamine 5'-phosphate oxidase: 110663753; pyridoxal 5'-phosphate synthase / NAD(P)H-hydrate epimerase: 110667180, 110634179.
Pyridoxine => Pyridoxine phosphate. ATP + Pyridoxine <=> ADP + Pyridoxine phosphate (R01909, EC 2.7.1.35). Catalysed by pyridoxine kinase: 110647661, 110645380.
Pyridoxine phosphate => Pyridoxine. Pyridoxine + Orthophosphate <=> Pyridoxine phosphate + H2O (R01911, EC 3.1.3.74). Catalysed by pyridoxal phosphate phosphatase PHOSPHO2: 110647010, 110647175, 110659280, 110639055.
Pyridoxamine phosphate => Pyridoxal phosphate. Pyridoxamine phosphate + H2O + Oxygen <=> Pyridoxal phosphate + Ammonia + Hydrogen peroxide (R00277, EC 1.4.3.5). Catalysed by pyridoxamine 5'-phosphate oxidase: 110663753; pyridoxal 5'-phosphate synthase / NAD(P)H-hydrate epimerase: 110667180, 110634179.
Pyridoxamine <=> Pyridoxal. Pyridoxamine + H2O + Oxygen <=> Pyridoxal + Ammonia + Hydrogen peroxide (R01710, EC 1.4.3.5). Catalysed by pyridoxamine 5'-phosphate oxidase: 110663753; pyridoxal 5'-phosphate synthase / NAD(P)H-hydrate epimerase: 110667180, 110634179.
Pyridoxamine => Pyridoxamine phosphate. ATP + Pyridoxamine <=> ADP + Pyridoxamine phosphate (R02493, EC 2.7.1.35). Catalysed by pyridoxine kinase: 110647661, 110645380.
Pyridoxamine phosphate => Pyridoxamine. Pyridoxamine + Orthophosphate <=> Pyridoxamine phosphate + H2O (R02494, EC 3.1.3.74). Catalysed by pyridoxal phosphate phosphatase PHOSPHO2: 110647010, 110647175, 110659280, 110639055.

## Modules complete in this genome
Pyridoxal phosphate biosynthesis, R5P + glyceraldehyde-3P + glutamine => pyridoxal-P (M00916)
